A KEGG organism pathway
Organism: Coxiella-like endosymbiont of Amblyomma americanum (Prokaryotes > Bacteria > other Gammaproteobacteria > unclassified Coxiellaceae)
Derived from the reference map by orthology, which does not show that the pathway is active here.
Only part of this genome's gene assignments is listed here.

Reactions:
* Succinate + Quinone => Fumarate + Hydroquinone. Quinone + Succinate <=> Hydroquinone + Fumarate (R02164, EC 1.3.5.1). Catalysed by succinate dehydrogenase iron-sulfur subunit: sdhB (B1F76_00820); succinate dehydrogenase cytochrome b subunit: B1F76_00805.

Other genes on the map:
* B1F76_00095: F0F1 ATP synthase subunit B [K02109]
* B1F76_00100: F0F1 ATP synthase subunit C [K02110]
* B1F76_00080: F0F1 ATP synthase subunit gamma [K02115]

The pathway described above: Oxidative phosphorylation - Coxiella-like endosymbiont of Amblyomma americanum
KEGG pathway ceq00190
Class: Metabolism > Energy metabolism

Modules complete in this genome:
* Succinate dehydrogenase, prokaryotes (M00149)
* F-type ATPase, prokaryotes and chloroplasts (M00157)
